9305 (GEMsforTrophicLevels): Fatty acid biosynthesis
Organism: Sarcophilus harrisii
70 reactions and 23 genes.

1. HMR_0709, EC 3.1.2.2, 3.1.2.22
   H2O + palmitoyl-CoA => CoA + H+ + palmitate  (peroxisome)
   Genes: PPT1 or LOC100913369 or PPT2 or EGFL8 or ACOT7 or LOC100924464 or LOC116419022
   Evidence: PMID 10092594, 6151837

2. HMR_2172, EC 3.1.2.14, 3.1.2.21
   dodecanoyl-[ACP] + H2O => [ACP] + H+ + lauric acid  (cytosol)
   Genes: OLAH

3. HMR_2151, EC 2.3.1.85, 2.3.1.39
   [ACP] + malonyl-CoA => CoA + malonyl-[ACP]  (cytosol)
   Genes: MCAT
   Evidence: PMID 11750882, 12882974, 4452359, 6137188, 7567999, 7834997, 8962082

4. 3-Oxoacyl-Acp Synthase, Mitochondrial Polyunsaturated Fatty Acid Biosynthesis (r1313), EC 2.3.1.85
   H+ + hexadecanoyl-[ACP] + malonyl-[ACP] => [ACP] + CO2 + 3-Oxostearoyl-ACP  (cytosol)
   Genes: OXSM
   Evidence: PMID 11750882, 4452359, 6137188, 7567999, 7834997, 8962082

5. HMR_2177, EC 3.1.2.14, 2.3.1.85
   H2O + tetradecanoyl-[ACP] => [ACP] + H+ + myristic acid  (cytosol)
   Genes: OLAH

6. HMR_2182, EC 3.1.2.14, 2.3.1.85
   H2O + hexadecanoyl-[ACP] => [ACP] + H+ + palmitate  (cytosol)
   Genes: OLAH
   Evidence: PMID 7567999

7. Fas180 (FAS180), EC 2.7.1.91
   3 H+ + malonyl-CoA + 2 NADPH + palmitate => CO2 + CoA + H2O + 2 NADP+ + stearate  (cytosol)
   Evidence: PMID 22041191

8. HMR_2248, EC 3.1.2.14, 2.3.1.85
   H2O + tridecanoyl-[ACP] => [ACP] + H+ + tridecylic acid  (cytosol)
   Genes: OLAH

9. HMR_2253, EC 3.1.2.14, 2.3.1.85
   H2O + pentadecanoyl-[ACP] => [ACP] + H+ + pentadecylic acid  (cytosol)
   Genes: OLAH

10. HMR_2258, EC 3.1.2.14, 2.3.1.85
   H2O + heptadecanoyl-[ACP] => [ACP] + H+ + margaric acid  (cytosol)
   Genes: OLAH

11. Fatty Acyl Coenzyme A Desaturase (N-C18:2CoA -> N-C18:3CoA) (DESAT18_10), EC 1.14.19.1
   H+ + linolenoyl-CoA + NADH + O2 => (6Z,9Z,12Z,15Z)-octadecatetraenoyl-CoA + 2 H2O + NAD+  (cytosol)
   Genes: FADS2

12. Fatty-Acyl Coenzyme A Elongation (N-C20:4CoA) (FAEL184), EC 2.3.1.86
   (6Z,9Z,12Z,15Z)-octadecatetraenoyl-CoA + 5 H+ + malonyl-CoA + 4 NADPH + O2 => (8Z,11Z,14Z,17Z)-eicosatetraenoyl-CoA + CO2 + CoA + 3 H2O + 4 NADP+  (cytosol)
   Genes: ELOVL2 or ELOVL4 or ELOVL5 or ELOVL6
   Evidence: PMID 11138005, 15189125

13. Fatty Acyl Coenzyme A Desaturase (N-C20:4CoA -> N-C20:5CoA) (DESAT20_2), EC 1.14.19.1
   (8Z,11Z,14Z,17Z)-eicosatetraenoyl-CoA + H+ + NADH + O2 => (5Z,8Z,11Z,14Z,17Z)-eicosapentaenoyl-CoA + 2 H2O + NAD+  (cytosol)
   Genes: FADS1

14. Fatty-Acyl Coenzyme A Elongation (N-C20:5CoA) (FAEL205), EC 2.3.1.86
   (5Z,8Z,11Z,14Z,17Z)-eicosapentaenoyl-CoA + 5 H+ + malonyl-CoA + 4 NADPH + O2 => (7Z,10Z,13Z,16Z,19Z)-docosapentaenoyl-CoA + CO2 + CoA + 3 H2O + 4 NADP+  (cytosol)
   Genes: ELOVL2 or ELOVL4 or ELOVL5 or ELOVL6
   Evidence: PMID 11138005, 15189125

15. Fatty Acyl Coenzyme A Desaturase (N-C18:2CoA -> N-C18:3CoA) (DESAT18_9), EC 1.14.99.25
   H+ + linoleoyl-CoA + NADH + O2 => gamma-linolenoyl-CoA + 2 H2O + NAD+  (cytosol)
   Genes: FADS2 or FADS1

16. Fatty-Acyl Coenzyme A Elongation (N-C18:3CoA) (FAEL183), EC 2.3.1.86
   gamma-linolenoyl-CoA + 5 H+ + malonyl-CoA + 4 NADPH + O2 => CO2 + CoA + dihomo-gamma-linolenoyl-CoA + 3 H2O + 4 NADP+  (cytosol)
   Genes: ELOVL2 or ELOVL4 or ELOVL5 or ELOVL6
   Evidence: PMID 11138005, 15189125

17. Fatty Acyl Coenzyme A Desaturase (N-C20:3CoA -> N-C20:4CoA) (DESAT20_1), EC 1.14.19.1
   dihomo-gamma-linolenoyl-CoA + H+ + NADH + O2 => arachidonyl-CoA + 2 H2O + NAD+  (cytosol)
   Genes: FADS1

18. Fatty-Acyl Coenzyme A Elongation (N-C20:4CoA) (FAEL204), EC 2.3.1.86
   arachidonyl-CoA + 5 H+ + malonyl-CoA + 4 NADPH + O2 => (7Z,10Z,13Z,16Z)-docosatetraenoyl-CoA + CO2 + CoA + 3 H2O + 4 NADP+  (cytosol)
   Genes: ELOVL2 or ELOVL4 or ELOVL5 or ELOVL6
   Evidence: PMID 11138005, 15189125

19. Fatty Acyl Coenzyme A Desaturase (N-C22:4CoA -> N-C22:5CoA) (DESAT22_1p), EC 1.14.19.1
   H+ + NADH + O2 + (7Z,10Z,13Z,16Z)-docosatetraenoyl-CoA => (4Z,7Z,10Z,13Z,16Z)-docosapentaenoyl-CoA + 2 H2O + NAD+  (peroxisome)

20. Fatty Acyl Coenzyme A Desaturase (N-C22:5CoA -> N-C22:6CoA) (DESAT22_2p), EC 1.14.19.1
   H+ + NADH + O2 + (7Z,10Z,13Z,16Z,19Z)-docosapentaenoyl-CoA => (4Z,7Z,10Z,13Z,16Z,19Z)-docosahexaenoyl-CoA + 2 H2O + NAD+  (peroxisome)

21. Fatty Acyl Coenzyme A Synthase (N-C10:0CoA) (FAS100COA), EC 2.3.1.86
   3 H+ + malonyl-CoA + 2 NADPH + octanoyl-CoA => CO2 + CoA + decanoyl-CoA + H2O + 2 NADP+  (cytosol)
   Evidence: PMID 11756679, 15507492, 2669958

22. Fatty-Acyl Coenzyme A Synthase (N-C12:0CoA) (FAS120COA), EC 2.3.1.86
   decanoyl-CoA + 3 H+ + malonyl-CoA + 2 NADPH => CO2 + CoA + H2O + lauroyl-CoA + 2 NADP+  (cytosol)
   Evidence: PMID 11756679, 15507492

23. Fatty-Acyl Coenzyme A Synthase (N-C14:0CoA) (FAS140COA), EC 2.3.1.86
   3 H+ + lauroyl-CoA + malonyl-CoA + 2 NADPH => CO2 + CoA + H2O + myristoyl-CoA + 2 NADP+  (cytosol)
   Evidence: PMID 11756679, 15507492, 2669958

24. Fatty-Acyl Coenzyme A Synthase (N-C16:0CoA) (FAS160COA), EC 2.3.1.86
   3 H+ + malonyl-CoA + myristoyl-CoA + 2 NADPH => CO2 + CoA + H2O + 2 NADP+ + palmitoyl-CoA  (cytosol)
   Evidence: PMID 11756679, 15507492, 2669958

25. Palmitoyl Coenzyme A Desaturase (N-C16:0CoA -> N-C16:1CoA) (DESAT16_2), EC 1.14.19.1
   H+ + NADH + O2 + palmitoyl-CoA => 2 H2O + NAD+ + palmitoleoyl-CoA  (cytosol)
   Genes: SCD
   Evidence: PMID 14967823

26. RE3241 (RE3241C), EC 2.3.1.16
   H+ + malonyl-CoA + palmitoleoyl-CoA => CO2 + CoA + 3-Oxo-Cis-9-Octadecenoyl Coenzyme A  (cytosol)
   Genes: ELOVL2 or ELOVL4 or ELOVL5 or ELOVL6
   Evidence: PMID 10970790

27. RE3242 (RE3242C), EC 2.3.1.16
   H+ + NADPH + 3-Oxo-Cis-9-Octadecenoyl Coenzyme A <=> NADP+ + 3(S)-Hydroxy-Cis-9-Octadecenoyl Coenzyme A  (cytosol)
   Evidence: PMID 10970790

28. RE3243 (RE3243C), EC 4.2.1.17
   3(S)-Hydroxy-Cis-9-Octadecenoyl Coenzyme A <=> H2O + Trans,Cis-2,9-Octadecadienoyl Coenzyme A  (cytosol)
   Evidence: PMID 10970790, 11567032, 2114179

29. RE3244 (RE3244C), EC 5.1.99.4
   H+ + NADPH + Trans,Cis-2,9-Octadecadienoyl Coenzyme A <=> NADP+ + oleoyl-CoA  (cytosol)
   Evidence: PMID 10970790

30. Fatty Acyl Coenzyme A Desaturase (N-C18:1CoA -> N-C18:2CoA) (DESAT18_6), EC 1.14.99.25
   H+ + NADH + O2 + oleoyl-CoA => (6Z,9Z)-octadecadienoyl-CoA + 2 H2O + NAD+  (cytosol)
   Genes: FADS2

31. Fatty-Acyl Coenzyme A Synthase (N-C18:0CoA) (FAS180COA), EC 2.3.1.86
   3 H+ + malonyl-CoA + 2 NADPH + palmitoyl-CoA => CO2 + CoA + H2O + 2 NADP+ + stearoyl-CoA  (cytosol)
   Evidence: PMID 11756679, 15507492, 2669958

32. Stearoyl Coenzyme A Desaturase (N-C18:0CoA -> N-C18:1CoA) (DESAT18_3), EC 1.14.19.1
   H+ + NADH + O2 + stearoyl-CoA => 2 H2O + NAD+ + oleoyl-CoA  (cytosol)
   Genes: SCD
   Evidence: PMID 14967823

33. Stearoyl Coenzyme A Desaturase (N-C18:0CoA -> N-C18:1CoA) (DESAT18_4), EC 1.14.19.1
   H+ + NADH + O2 + stearoyl-CoA => 2 H2O + NAD+ + 11-Octadecenoyl Coenzyme A  (cytosol)
   Genes: SCD
   Evidence: PMID 14967823

34. Fatty Acyl Coenzyme A Desaturase (N-C18:1CoA -> N-C18:2CoA) (DESAT18_7), EC 1.14.19.1
   H+ + NADH + O2 + 11-Octadecenoyl Coenzyme A => (6Z,9Z)-octadecadienoyl-CoA + 2 H2O + NAD+  (cytosol)
   Genes: FADS2

35. Stearoyl Coenzyme A Desaturase (N-C18:0CoA -> N-C18:1CoA) (DESAT18_5), EC 1.14.19.1
   H+ + NADH + O2 + stearoyl-CoA => (2E)-octadecenoyl-CoA + 2 H2O + NAD+  (cytosol)
   Genes: SCD
   Evidence: PMID 14967823

36. Fatty Acyl Coenzyme A Desaturase (N-C18:1CoA -> N-C18:2CoA) (DESAT18_8), EC 1.14.99.25
   (2E)-octadecenoyl-CoA + H+ + NADH + O2 => (6Z,9Z)-octadecadienoyl-CoA + 2 H2O + NAD+  (cytosol)
   Genes: FADS2

37. Desaturation of Myristic Acid to 9-Tetradecenoic Acid (DESAT14_9), EC 1.14.19.1
   H+ + myristoyl-CoA + NADH + O2 => 2 H2O + NAD+ + Tetradecenoyl Coenzyme A (N-C14:1)  (cytosol)
   Genes: FADS2

38. B-Ketoacyl Synthetase (Palmitate, N-C16:0) (KAS8), EC 2.3.1.85
   acetyl-CoA + 20 H+ + 7 malonyl-CoA + 14 NADPH => 7 CO2 + 8 CoA + 6 H2O + 14 NADP+ + palmitate  (cytosol)
   Evidence: PMID 11756679, 15507492, 2669958

39. Oleoyl-Acp Hydrolase (r1317), EC 2.3.1.85
   H2O + Stearoyl-ACP => [ACP] + H+ + stearate  (cytosol)
   Genes: OLAH
   Evidence: PMID 7567999

40. Palmitoyl Coenzyme A Hydrolase (RE0344M), EC 3.1.2.2
   H2O + stearoyl-CoA <=> CoA + H+ + stearate  (mitochondria)
   Genes: LOC100913369 or ACOT7
   Evidence: PMID 10092594, 10578051, 16103133, 16940157, 9153233

41. Palmitoyl Coenzyme A Hydrolase (RE0344X), EC 3.1.2.2
   H2O + stearoyl-CoA <=> CoA + H+ + stearate  (peroxisome)
   Genes: ACOT8 or LOC100924464 or LOC116419022
   Evidence: PMID 10092594, 10578051, 16103133, 16940157, 9153233

42. RE0569 (RE0569E)
   H+ + malonyl-CoA + eicosanoyl-CoA => CO2 + CoA + 3-oxodocosanoyl-CoA  (extracellular)
   Genes: LOXL2
   Evidence: PMID 10479480

43. RE0572 (RE0572N), EC 1.3.1.93
   H+ + NADPH + (2E)-docosenoyl-CoA <=> NADP+ + docosanoyl-CoA  (nucleus)
   Genes: CINP
   Evidence: PMID 10479480

44. RE0573 (RE0573N), EC 2.3.1.199
   H+ + docosanoyl-CoA + malonyl-CoA => CoA + CO2 + 3-oxotetracosanoyl-CoA  (nucleus)
   Genes: HIRIP3
   Evidence: PMID 10479480

45. Palmitoyl Coenzyme A Hydrolase (RE0577M), EC 3.1.2.2
   eicosanoyl-CoA + H2O <=> CoA + H+ + eicosanoate  (mitochondria)
   Genes: LOC100913369 or ACOT7
   Evidence: PMID 10092594, 10578051, 16103133, 16940157, 9153233

46. Palmitoyl Coenzyme A Hydrolase (RE0577X), EC 3.1.2.2
   eicosanoyl-CoA + H2O <=> CoA + H+ + eicosanoate  (peroxisome)
   Genes: ACOT8 or LOC100924464 or LOC116419022
   Evidence: PMID 10092594, 10578051, 16103133, 16940157, 9153233

47. Palmitoyl Coenzyme A Hydrolase (RE0578M), EC 3.1.2.2
   docosanoyl-CoA + H2O <=> CoA + H+ + behenic acid  (mitochondria)
   Genes: LOC100913369 or ACOT7
   Evidence: PMID 10092594, 10578051, 16103133, 16940157, 9153233

48. Palmitoyl Coenzyme A Hydrolase (RE0578X), EC 3.1.2.2
   docosanoyl-CoA + H2O <=> CoA + H+ + behenic acid  (peroxisome)
   Genes: ACOT8 or LOC100924464 or LOC116419022
   Evidence: PMID 10092594, 10578051, 16103133, 16940157, 9153233

49. Palmitoyl Coenzyme A Hydrolase (RE0579M), EC 3.1.2.2
   H2O + tetracosanoyl-CoA <=> CoA + H+ + lignocerate  (mitochondria)
   Genes: LOC100913369 or ACOT7
   Evidence: PMID 10092594, 10578051, 16103133, 16940157, 9153233

50. Palmitoyl Coenzyme A Hydrolase (RE0579X), EC 3.1.2.2
   H2O + tetracosanoyl-CoA <=> CoA + H+ + lignocerate  (peroxisome)
   Genes: ACOT8 or LOC100924464 or LOC116419022
   Evidence: PMID 10092594, 10578051, 16103133, 16940157, 9153233

51. RE0580 (RE0580L), EC 3.1.2.2
   H+ + palmitoyl-CoA + malonyl-CoA => CoA + CO2 + 3-oxooctadecanoyl-CoA  (lysosome)
   Genes: CTSA
   Evidence: PMID 10479480

52. RE0580 (RE0580R), EC 3.1.2.2
   H+ + malonyl-CoA + palmitoyl-CoA => CO2 + CoA + 3-oxooctadecanoyl-CoA  (endoplasmic reticulum)
   Genes: ELOVL1 or ELOVL2 or ELOVL5 or ELOVL6
   Evidence: PMID 10479480

53. RE0581 (RE0581R), EC 2.7.4.9
   H+ + NADPH + 3-oxooctadecanoyl-CoA <=> NADP+ + 3-hydroxyoctadecanoyl-CoA  (endoplasmic reticulum)
   Genes: ELOVL1
   Evidence: PMID 10479480

54. RE0582 (RE0582N), EC 2.7.4.9
   3-hydroxyoctadecanoyl-CoA <=> H2O + (2E)-octadecenoyl-CoA  (nucleus)
   Genes: HIRIP3
   Evidence: PMID 10479480

55. RE3241 (RE3241R), EC 2.3.1.16
   H+ + malonyl-CoA + palmitoleoyl-CoA => CO2 + CoA + 3-Oxo-Cis-9-Octadecenoyl Coenzyme A  (endoplasmic reticulum)
   Genes: ELOVL1 or ELOVL2 or ELOVL5 or ELOVL6
   Evidence: PMID 10970790

56. RE3242 (RE3242R), EC 4.2.1.17
   H+ + NADPH + 3-Oxo-Cis-9-Octadecenoyl Coenzyme A <=> NADP+ + 3(S)-Hydroxy-Cis-9-Octadecenoyl Coenzyme A  (endoplasmic reticulum)
   Genes: ELOVL1
   Evidence: PMID 10970790

57. RE3243 (RE3243R), EC 4.2.1.17
   3(S)-Hydroxy-Cis-9-Octadecenoyl Coenzyme A <=> H2O + Trans,Cis-2,9-Octadecadienoyl Coenzyme A  (endoplasmic reticulum)
   Genes: ELOVL1
   Evidence: PMID 10970790, 11567032, 2114179

58. RE3244 (RE3244R)
   H+ + NADPH + Trans,Cis-2,9-Octadecadienoyl Coenzyme A <=> NADP+ + oleoyl-CoA  (endoplasmic reticulum)
   Genes: ELOVL1
   Evidence: PMID 10970790

59. RE3224 (RE3224R)
   H+ + malonyl-CoA + oleoyl-CoA => CO2 + CoA + 3-oxo-11-cis-eicosenoyl-CoA  (endoplasmic reticulum)
   Genes: ELOVL1 or ELOVL2 or ELOVL5 or ELOVL6
   Evidence: PMID 10970790

60. RE3227 (RE3227R)
   H+ + NADPH + 3-oxo-11-cis-eicosenoyl-CoA <=> NADP+ + 3(S)-hydroxy-11-cis-eicosenoyl-CoA  (endoplasmic reticulum)
   Genes: ELOVL1
   Evidence: PMID 10970790

61. RE3228 (RE3228R)
   3(S)-hydroxy-11-cis-eicosenoyl-CoA <=> H2O + trans,cis-2,11-eicosadienoyl-CoA  (endoplasmic reticulum)
   Genes: ELOVL1
   Evidence: PMID 10970790

62. RE3229 (RE3229R)
   H+ + NADPH + trans,cis-2,11-eicosadienoyl-CoA <=> (11Z)-eicosenoyl-CoA + NADP+  (endoplasmic reticulum)
   Genes: ELOVL1
   Evidence: PMID 10970790

63. RE3225 (RE3225R)
   (11Z)-eicosenoyl-CoA + H+ + malonyl-CoA => CO2 + CoA + 3-oxo-13cis-docosenoyl-CoA  (endoplasmic reticulum)
   Genes: ELOVL1 or ELOVL2 or ELOVL5 or ELOVL6
   Evidence: PMID 10970790

64. RE3230 (RE3230R)
   H+ + NADPH + 3-oxo-13cis-docosenoyl-CoA <=> NADP+ + 3(S)-hydroxy-13-cis-docosenoyl-CoA  (endoplasmic reticulum)
   Genes: ELOVL1
   Evidence: PMID 10970790

65. RE3231 (RE3231R)
   3(S)-hydroxy-13-cis-docosenoyl-CoA <=> H2O + trans,cis-2,13-docosadienoyl-CoA  (endoplasmic reticulum)
   Genes: ELOVL1
   Evidence: PMID 10970790

66. RE3232 (RE3232R)
   H+ + NADPH + trans,cis-2,13-docosadienoyl-CoA <=> (13Z)-docosenoyl-CoA + NADP+  (endoplasmic reticulum)
   Genes: ELOVL1
   Evidence: PMID 10970790

67. RE3226 (RE3226R)
   (13Z)-docosenoyl-CoA + H+ + malonyl-CoA => CO2 + CoA + 3-oxo-cis-15-tetracosaenoyl-CoA  (endoplasmic reticulum)
   Genes: ELOVL1 or ELOVL2 or ELOVL5 or ELOVL6
   Evidence: PMID 10970790

68. RE3234 (RE3234R), EC 1.1.1.35
   H+ + NADPH + 3-oxo-cis-15-tetracosaenoyl-CoA <=> NADP+ + 3(S)-hydroxy-cis-15-tetracosaenoyl-CoA  (endoplasmic reticulum)
   Genes: ELOVL1
   Evidence: PMID 10970790

69. RE3235 (RE3235R), EC 1.1.1.35
   3(S)-hydroxy-cis-15-tetracosaenoyl-CoA <=> H2O + trans,cis-2,15-tetracosadienoyl-CoA  (endoplasmic reticulum)
   Genes: ELOVL1
   Evidence: PMID 10970790

70. RE3236 (RE3236R)
   H+ + NADPH + trans,cis-2,15-tetracosadienoyl-CoA <=> (15Z)-tetracosenoyl-CoA + NADP+  (endoplasmic reticulum)
   Genes: ELOVL1
   Evidence: PMID 10970790

Genes: PPT1, LOC100913369, PPT2, EGFL8, ACOT7, LOC100924464, LOC116419022, MCAT, OLAH, SCD, FADS2, FADS1, ELOVL2, ELOVL4, ELOVL5, ELOVL6, OXSM, ACOT8, LOXL2, CINP, HIRIP3, CTSA, ELOVL1